Organism: Costertonia aggregata KCCM 42265, genome GCF_013402795.1 (Bacteroidota); 5 of 27 orthologous groups of one pathway present.

- GspD, Type II/type III secretion systems/type IV pilus secretin GspD/PulD/PilQ/YscC/InvG/EscC/HrcC,GspD/ SctC family (COG1450): HYG79_RS15900 (WP_179243050.1, 744 aa)
- GspE, Type II secretion system/type IV pilus assembly ATPase GspE/PulE/PilB (COG2804): HYG79_RS15905 (WP_179243051.1, 469 aa)
- GspF, Type II secretion system/type IV pilus membrane platform protein GspF/PulF/PilC (COG1459): HYG79_RS16005 (WP_179243069.1, 379 aa)
- PulJ, Type II secretion system protein PulJ/XcpW (COG4795): HYG79_RS16000 (WP_179243068.1, 153 aa)
- PilF, Type IV pilus assembly pilotin PilF, contains TPR repeats (COG3063): HYG79_RS01730 (WP_179240457.1, 466 aa), HYG79_RS11105 (WP_179242159.1, 607 aa)
Not found in this genome: EpsS (COG6003), FimT (COG4970), GspC (COG3031), GspL (COG4972), GspM (COG3166), GspN (COG6001), GspO (COG1989), GspO (COG2165), GspS (COG6002), ComE (COG4796), PilO (COG3167), FimV (COG3170), PilA (COG4969), PilE (COG4968), PilJ (COG6004), PilT (COG2805), PilV (COG4967), PilW (COG4966), PilX (COG4726), PilY1 (COG3419), PilX2 (COG6006), PilY2 (COG6005)

Pathway or system: Type II secretion/Type IV pili.
